Cell cycle - yeast - Pyricularia grisea
KEGG pathway pgri04111
Organism: Pyricularia grisea (Eukaryotes > Fungi > Ascomycetes > Sordariomycetes)
Derived from the reference map by orthology, which does not show that the pathway is active here.
Class: Cellular Processes > Cell growth and death

Interactions and regulation (reference wiring, genes placed by orthology)
PgNI_04990 [TTK] activates PgNI_01411 [MAD1] by phosphorylation.
PgNI_01411 [MAD1] dissociates from the complex of PgNI_07848 [MAD2] + PgNI_04320 [CDC20].
The complex of PgNI_07848 [MAD2] + PgNI_04320 [CDC20] activates the complex of PgNI_07848 [MAD2] + PgNI_04320 [CDC20] + PgNI_01760 [BUB3].
The complex of PgNI_07848 [MAD2] + PgNI_04320 [CDC20] + PgNI_01760 [BUB3] inhibits the complex of PgNI_00746 [APC1] group (PgNI_00746 [APC1], PgNI_04728 [APC2], PgNI_09956 [APC3], PgNI_03209 [APC4], PgNI_10378 [APC5], PgNI_02429 [APC6], PgNI_02775 [APC8], PgNI_01604 [APC10]) + PgNI_04320 [CDC20].
The complex of PgNI_00746 [APC1] group + PgNI_04320 [CDC20] inhibits PgNI_05969 [CDH1] by ubiquitination.
PgNI_00318 [HRAD1] binds PgNI_04733 [HRAD17].
The complex of PgNI_12512 [SKP1] group (PgNI_12512 [SKP1], PgNI_01331 [SKP1], PgNI_07554 [CUL1], PgNI_04562 [RBX1]) + PgNI_07936 [CDC4]/PgNI_09864 [CDC4] inhibits PgNI_03881 [CDC6] by ubiquitination.
PgNI_03881 [CDC6] binds PgNI_07470 [ORC1] group (PgNI_07470 [ORC1], PgNI_01528 [ORC2], PgNI_04924 [ORC3], PgNI_04011 [ORC4], PgNI_09730 [ORC5], PgNI_07022 [ORC6]).
PgNI_07470 [ORC1] group binds PgNI_02778 [MCM5] group (PgNI_02778 [MCM5], PgNI_06269 [MCM7], PgNI_06262 [MCM4], PgNI_03456 [MCM2], PgNI_03735 [MCM3], PgNI_06774 [MCM6]).
The complex of PgNI_03097 [BUB1] + PgNI_01760 [BUB3] activates PgNI_04320 [CDC20] by phosphorylation.
PgNI_01760 [BUB3] activates the complex of PgNI_07848 [MAD2] + PgNI_04320 [CDC20] + PgNI_01760 [BUB3].
PgNI_03902 [CHEK2] inhibits PgNI_06920 [RFX1_2_3], PgNI_09744 [SSN6] and PgNI_04581 [TUP1].
PgNI_04161 [CDC28] acts indirectly on PgNI_02712 [PCL1]/PgNI_04162 [PCL1].
PgNI_04161 [CDC28] activates PgNI_03881 [CDC6] by phosphorylation.
PgNI_09332 [MIH1]/PgNI_12319 [MIH1] activates PgNI_04161 [CDC28] by dephosphorylation.
PgNI_08630 [CKS1] binds PgNI_04161 [CDC28].
PgNI_10009 [ESP1] inhibits the complex of PgNI_01320 [SMC3] + PgNI_05971 [SMC1] + PgNI_06299 [SCC1] + PgNI_03288 [STAG1_2].
PgNI_02919 [BUB2] inhibits PgNI_01463 [TEM1].
PgNI_05671 [PHO81] is linked to Orthophosphate (relation type not given).
PgNI_03953 [CDC45] binds PgNI_02778 [MCM5] group.
The complex of PgNI_08740 [DBF4] + PgNI_00542 [CDC7] activates PgNI_02778 [MCM5] group by phosphorylation.
The complex of PgNI_12512 [SKP1] group + PgNI_02106 [MET30] inhibits PgNI_03674 [SWE1] by ubiquitination.
PgNI_03674 [SWE1] inhibits the complex of PgNI_04161 [CDC28] + PgNI_03244 [CLB2] by phosphorylation.
PgNI_07040 [PRMT5] inhibits PgNI_03674 [SWE1] by phosphorylation.
The complex of PgNI_00746 [APC1] group + PgNI_05969 [CDH1] inhibits PgNI_03244 [CLB2] by ubiquitination.
The complex of PgNI_10642 [DBF2] + PgNI_09693 [MOB1] activates PgNI_02924 [CDC14] by phosphorylation.
PgNI_02924 [CDC14] activates PgNI_05969 [CDH1] by dephosphorylation.

Genes
PgNI_04161: uncharacterized protein [K04563; EC 2.7.11.22]
PgNI_00053: uncharacterized protein [K06647]
PgNI_03881: uncharacterized protein [K02213]
PgNI_07470: uncharacterized protein [K02603]
PgNI_01528: uncharacterized protein [K02604]
PgNI_04924: uncharacterized protein [K02605]
PgNI_04011: uncharacterized protein [K02606]
PgNI_09730: uncharacterized protein [K02607]
PgNI_07022: uncharacterized protein [K02608]
PgNI_03456: uncharacterized protein [K02540; EC 5.6.2.3]
PgNI_03735: uncharacterized protein [K02541; EC 5.6.2.3]
PgNI_06262: hypothetical protein [K02212; EC 5.6.2.3]
PgNI_02778: uncharacterized protein [K02209; EC 5.6.2.3]
PgNI_06774: uncharacterized protein [K02542; EC 5.6.2.3]
PgNI_06269: mini-chromosome maintenance complex protein 7 [K02210; EC 5.6.2.3]
PgNI_00542: uncharacterized protein [K02214; EC 2.7.11.1]
PgNI_08740: uncharacterized protein [K02309]
PgNI_03953: uncharacterized protein [K06628]
PgNI_10607: hypothetical protein [K12412]
PgNI_01615: uncharacterized protein [K04371; EC 2.7.11.24]
PgNI_00746: uncharacterized protein [K03348]
PgNI_04728: uncharacterized protein [K03349]
PgNI_09956: uncharacterized protein [K03350]
PgNI_03209: uncharacterized protein [K03351]
PgNI_10378: hypothetical protein [K03352]
PgNI_02429: uncharacterized protein [K03353]
PgNI_02775: uncharacterized protein [K03355]
PgNI_01604: uncharacterized protein [K03357]
PgNI_04320: uncharacterized protein [K03363]
PgNI_12512: uncharacterized protein [K03094]
PgNI_01331: uncharacterized protein [K03094]
PgNI_07554: uncharacterized protein [K03347]
PgNI_04562: uncharacterized protein [K03868; EC 2.3.2.32]
PgNI_06612: hypothetical protein [K03360]
PgNI_07936: uncharacterized protein [K03361]
PgNI_09864: uncharacterized protein [K03361]
PgNI_02712: uncharacterized protein [K06656]
PgNI_04162: uncharacterized protein [K06656]
PgNI_05671: hypothetical protein [K06653]
PgNI_03294: uncharacterized protein [K06659]
PgNI_04990: uncharacterized protein [K08866; EC 2.7.12.1]
PgNI_01411: uncharacterized protein [K06679]
PgNI_07848: uncharacterized protein [K02537]
PgNI_03097: uncharacterized protein [K02178; EC 2.7.11.1]
PgNI_01760: uncharacterized protein [K02180]
PgNI_08398: uncharacterized protein [K02307]
PgNI_00261: uncharacterized protein [K02216; EC 2.7.11.1]
PgNI_10009: uncharacterized protein [K02365; EC 3.4.22.49]
PgNI_03257: uncharacterized protein [K04354]
PgNI_01773: uncharacterized protein [K04382; EC 3.1.3.16]
PgNI_03216: uncharacterized protein [K03456]
PgNI_02919: uncharacterized protein [K02179]
PgNI_01463: uncharacterized protein [K06682]
PgNI_10642: hypothetical protein [K06684; EC 2.7.11.-]
PgNI_09693: uncharacterized protein [K06685]
PgNI_02924: uncharacterized protein [K06639; EC 3.1.3.16, 3.1.3.48]
PgNI_05969: hypothetical protein [K03364]
PgNI_03244: uncharacterized protein [K23469]
PgNI_09332: uncharacterized protein [K02555; EC 3.1.3.48]
PgNI_12319: uncharacterized protein [K02555; EC 3.1.3.48]
PgNI_08630: uncharacterized protein [K02219]
PgNI_03674: uncharacterized protein [K03114; EC 2.7.11.1]
PgNI_02106: uncharacterized protein [K10259]
PgNI_08545: uncharacterized protein [K18669; EC 2.7.12.1]
PgNI_07040: uncharacterized protein [K02516; EC 2.1.1.320]
PgNI_00318: uncharacterized protein [K02830; EC 3.1.11.2]
PgNI_04733: uncharacterized protein [K06662]
PgNI_03677: uncharacterized protein [K11272]
PgNI_03902: uncharacterized protein [K06641; EC 2.7.11.1]
PgNI_06920: uncharacterized protein [K09173]
PgNI_09744: uncharacterized protein [K06665]
PgNI_04581: uncharacterized protein [K06666]
PgNI_05971: hypothetical protein [K06636]
PgNI_01320: uncharacterized protein [K06669]
PgNI_06299: hypothetical protein [K06670]
PgNI_03288: uncharacterized protein [K06671]
PgNI_03766: uncharacterized protein [K06672]
PgNI_07503: uncharacterized protein [K06674]
PgNI_00661: uncharacterized protein [K06675]
PgNI_03855: uncharacterized protein [K06676]
PgNI_00543: uncharacterized protein [K06677]
PgNI_04566: uncharacterized protein [K06678]
